# Carotenoid biosynthesis - Puccinia striiformis f. sp. tritici (wheat yellow rust fungus)
KEGG pathway pstr00906
Organism: Puccinia striiformis f. sp. tritici (wheat yellow rust fungus) (Eukaryotes > Fungi > Basidiomycetes > Pucciniomycetes)
Projected from a reference pathway through KEGG orthologs, so not all of it need apply to this organism.
Class: Metabolism > Metabolism of terpenoids and polyketides

[Lycopene biosynthesis, geranylgeranyl-PP => lycopene (module M00097, complete in this genome)]
Step 1: Geranylgeranyl diphosphate => Prephytoene diphosphate. 2 Geranylgeranyl diphosphate <=> Diphosphate + Prephytoene diphosphate (R02065, EC 2.5.1.32). Catalysed by 15-cis-phytoene synthase / lycopene beta-cyclase: Pst134EA_011843, Pst134EA_011850.
Step 2: Prephytoene diphosphate => 15-cis-Phytoene. Prephytoene diphosphate <=> Diphosphate + 15-cis-Phytoene (R04218, EC 2.5.1.32). Catalysed by 15-cis-phytoene synthase / lycopene beta-cyclase: Pst134EA_011843, Pst134EA_011850.
Step 3: 15-cis-Phytoene => 15,9'-dicis-Phytofluene. Reaction R09653. No gene is listed for this step.
Step 4: 15,9'-dicis-Phytofluene => 9,15,9'-tricis-zeta-Carotene. Reaction R09654. No gene is listed for this step.
Step 5: 9,15,9'-tricis-zeta-Carotene => 9,9'-dicis-zeta-Carotene. Reaction R09655. No gene is listed for this step.
Step 6: 9,9'-dicis-zeta-Carotene => 7,9,9'-tricis-Neurosporene. Reaction R09656. No gene is listed for this step.
Step 7: 7,9,9'-tricis-Neurosporene => 7,9,7',9'-tetracis-Lycopene. Reaction R09658. No gene is listed for this step.
Step 8: 7,9,7',9'-tetracis-Lycopene => Lycopene. Reaction R07512. No gene is listed for this step.
Step 9: From the product of step 2: 15-cis-Phytoene => all-trans-Phytofluene. 15-cis-Phytoene + Acceptor <=> all-trans-Phytofluene + Reduced acceptor (R09692, EC 1.3.99.30). Catalysed by phytoene desaturase (3,4-didehydrolycopene-forming): Pst134EA_015845.
Step 10: all-trans-Phytofluene => all-trans-zeta-Carotene. all-trans-Phytofluene + Acceptor <=> all-trans-zeta-Carotene + Reduced acceptor (R04787, EC 1.3.99.30). Catalysed by phytoene desaturase (3,4-didehydrolycopene-forming): Pst134EA_015845.
Step 11: all-trans-zeta-Carotene => all-trans-Neurosporene. all-trans-zeta-Carotene + Reduced acceptor + Oxygen <=> all-trans-Neurosporene + 2 H2O + Acceptor (R04798, EC 1.3.99.30). Catalysed by phytoene desaturase (3,4-didehydrolycopene-forming): Pst134EA_015845.
Step 12: all-trans-Neurosporene => Lycopene. all-trans-Neurosporene + Reduced acceptor + Oxygen <=> Lycopene + Acceptor + 2 H2O (R04800, EC 1.3.99.30). Catalysed by phytoene desaturase (3,4-didehydrolycopene-forming): Pst134EA_015845.

[Neurosporaxanthin biosynthesis, fungi, lycopene => neurosporaxanthin (module M01042, partly present)]
Step 1: Lycopene => 3,4-Dehydrolycopene. Lycopene + Reduced acceptor + Oxygen <=> 3,4-Dehydrolycopene + Acceptor + H2O (R07518, EC 1.3.99.30). Catalysed by phytoene desaturase (3,4-didehydrolycopene-forming): Pst134EA_015845.
Step 2: 3,4-Dehydrolycopene <=> Torulene (R10508, EC 5.5.1.19). Catalysed by 15-cis-phytoene synthase / lycopene beta-cyclase: Pst134EA_011843, Pst134EA_011850.
Step 3: Torulene => 4'-Apo-beta,psi-caroten-4'-al. Reaction R09782. No gene is listed for this step.
Step 4: 4'-Apo-beta,psi-caroten-4'-al => Neurosporaxanthin. Reaction R09783. No gene is listed for this step.

[Further reactions]
- Lycopene <=> gamma-Carotene (R05341, EC 5.5.1.19). Catalysed by 15-cis-phytoene synthase / lycopene beta-cyclase: Pst134EA_011843, Pst134EA_011850.
- gamma-Carotene <=> beta-Carotene (R03824, EC 5.5.1.19). Catalysed by 15-cis-phytoene synthase / lycopene beta-cyclase: Pst134EA_011843, Pst134EA_011850.
- Prephytoene diphosphate => 15-cis-Phytoene. Prephytoene diphosphate <=> all-trans-Phytoene + Diphosphate (R07270, EC 2.5.1.32). Catalysed by 15-cis-phytoene synthase / lycopene beta-cyclase: Pst134EA_011843, Pst134EA_011850.

[Modules complete in this genome]
- Lycopene biosynthesis, geranylgeranyl-PP => lycopene (M00097)
